A KEGG organism pathway
Organism: Thiomicrolovo subterrani (Prokaryotes > Bacteria > Campylobacterota > Thiomicrolovo)
Projected from a reference pathway through KEGG orthologs, so not all of it need apply to this organism.
Only part of this genome's gene assignments is listed here.

Genes
gspG (WCX49_10975): general secretion pathway protein G [K02456]
secA (WCX49_05905): preprotein translocase subunit SecA [K03070; EC 7.4.2.8]
secE (WCX49_02035): preprotein translocase subunit SecE [K03073]
secF (WCX49_02610): preprotein translocase subunit SecF [K03074]
secG (WCX49_12925): preprotein translocase subunit SecG [K03075]
secY (WCX49_12340): preprotein translocase subunit SecY [K03076]
ffh (WCX49_02525): signal recognition particle subunit SRP54 [K03106; EC 3.6.5.4]
ftsY (WCX49_03915): fused signal recognition particle receptor [K03110]
tatB (WCX49_08525): sec-independent protein translocase protein TatB [K03117]
tatC (WCX49_08530): sec-independent protein translocase protein TatC [K03118]
yajC (WCX49_02600): preprotein translocase subunit YajC [K03210]
yidC (WCX49_08645): YidC/Oxa1 family membrane protein insertase [K03217]

The pathway described above: Bacterial secretion system - Thiomicrolovo subterrani
KEGG pathway tsub03070
Class: Environmental Information Processing > Membrane transport
